Organism: Spirodela polyrhiza. PlantSEED functional roles with their genes and reactions; genes were assigned by protein similarity to curated Arabidopsis enzymes.

NADH pyrophosphatase (EC 3.6.1.22)
  genes: Spipo14G0001000, Spipo8G0030500, Spipo8G0030600, Spipo14G0000900
  H2O + NAD => AMP + 2 H+ + Nicotinamide ribonucleotide
NUDIX hydrolase, NAD diphosphatase (EC 3.6.1.22)
  genes: Spipo12G0016700
  H2O + NAD => AMP + 2 H+ + Nicotinamide ribonucleotide
Nicotinamide-nucleotide adenylyltransferase (EC 2.7.7.1), eukaryotic PNAT family
  genes: Spipo10G0039900
  ATP + H+ + Nicotinamide ribonucleotide <=> NAD + PPi
  ATP + H+ + Nicotinate ribonucleotide <=> PPi + Deamido-NAD
NAD kinase (EC 2.7.1.23)
  genes: Spipo13G0012600, Spipo3G0061100
  ATP + NAD <=> NADP + ADP + H+
NADH kinase (EC 2.7.1.86)
  genes: Spipo3G0061100, Spipo13G0032400
  ATP + NADH <=> NADPH + ADP + H+
Pyridoxamine 5'-phosphate oxidase (EC 1.4.3.5)
  genes: Spipo1G0110500, Spipo1G0110800
  O2 + Pyridoxine phosphate => Pyridoxal phosphate + H2O2
  H2O + O2 + Pyridoxamine phosphate => NH3 + Pyridoxal phosphate + H2O2
L-aspartate oxidase (EC 1.4.3.16)
  genes: Spipo14G0033800
  O2 + L-Aspartate => H2O2 + Iminoaspartate
Quinolinate synthetase (EC 2.5.1.72)
  genes: Spipo13G0039000
  Glycerone-phosphate + Iminoaspartate => 2 H2O + Phosphate + H+ + Quinolinate
Quinolinate phosphoribosyltransferase [decarboxylating] (EC 2.4.2.19)
  genes: Spipo1G0052700
  CO2 + PPi + Nicotinate ribonucleotide <=> 2 H+ + PRPP + Quinolinate
Nicotinate phosphoribosyltransferase (EC 2.4.2.11)
  genes: Spipo13G0008800
  H+ + Niacin + D-ribulose-1-P <=> Phosphate + Nicotinate D-ribonucleoside
  PPi + Nicotinate ribonucleotide <=> H+ + PRPP + Niacin
5'-nucleotidase (EC 3.1.3.5)
  genes: Spipo6G0035800, Spipo2G0067300, Spipo12G0013600
  H2O + Nicotinamide ribonucleotide <=> Phosphate + N-Ribosylnicotinamide
  H2O + CMP => Phosphate + Cytidine
  H2O + UMP => Phosphate + Uridine
NADH dehydrogenase [ubiquinone] (EC 1.6.5.3) mitochondrial-encoded chain 4L, ND4L
  genes: Spipo10G0035800
  NADH [inside] + 5 H+ [inside] + Ubiquinone-8 [inside] => NAD [inside] + 4 H+ [outside] + Ubiquinol-8 [inside]
NADH dehydrogenase [ubiquinone] 1 alpha subcomplex subunit 1
  genes: Spipo22G0023300
  NADH [inside] + 5 H+ [inside] + Ubiquinone-8 [inside] => NAD [inside] + 4 H+ [outside] + Ubiquinol-8 [inside]
NADH dehydrogenase [ubiquinone] 1 alpha subcomplex subunit 12
  genes: Spipo30G0007000
  NADH [inside] + 5 H+ [inside] + Ubiquinone-8 [inside] => NAD [inside] + 4 H+ [outside] + Ubiquinol-8 [inside]
NADH dehydrogenase [ubiquinone] 1 alpha subcomplex subunit 13
  genes: Spipo1G0005100
  NADH [inside] + 5 H+ [inside] + Ubiquinone-8 [inside] => NAD [inside] + 4 H+ [outside] + Ubiquinol-8 [inside]
NADH dehydrogenase [ubiquinone] 1 alpha subcomplex subunit 2
  genes: Spipo7G0069200
  NADH [inside] + 5 H+ [inside] + Ubiquinone-8 [inside] => NAD [inside] + 4 H+ [outside] + Ubiquinol-8 [inside]
NADH dehydrogenase [ubiquinone] 1 alpha subcomplex subunit 5
  genes: Spipo16G0010300
  NADH [inside] + 5 H+ [inside] + Ubiquinone-8 [inside] => NAD [inside] + 4 H+ [outside] + Ubiquinol-8 [inside]
NADH dehydrogenase [ubiquinone] 1 alpha subcomplex subunit 6
  genes: Spipo6G0053100
  NADH [inside] + 5 H+ [inside] + Ubiquinone-8 [inside] => NAD [inside] + 4 H+ [outside] + Ubiquinol-8 [inside]
NADH dehydrogenase [ubiquinone] 1 alpha subcomplex subunit 8
  genes: Spipo3G0044100
  NADH [inside] + 5 H+ [inside] + Ubiquinone-8 [inside] => NAD [inside] + 4 H+ [outside] + Ubiquinol-8 [inside]
NADH dehydrogenase [ubiquinone] 1 alpha subcomplex subunit 9
  genes: Spipo16G0043800
  NADH [inside] + 5 H+ [inside] + Ubiquinone-8 [inside] => NAD [inside] + 4 H+ [outside] + Ubiquinol-8 [inside]
NADH dehydrogenase [ubiquinone] 1 beta subcomplex subunit 10
  genes: Spipo30G0005300
  NADH [inside] + 5 H+ [inside] + Ubiquinone-8 [inside] => NAD [inside] + 4 H+ [outside] + Ubiquinol-8 [inside]
NADH dehydrogenase [ubiquinone] 1 beta subcomplex subunit 2
  genes: Spipo4G0099600
  NADH [inside] + 5 H+ [inside] + Ubiquinone-8 [inside] => NAD [inside] + 4 H+ [outside] + Ubiquinol-8 [inside]
NADH dehydrogenase [ubiquinone] 1 beta subcomplex subunit 3
  genes: Spipo16G0054200, Spipo16G0054400
  NADH [inside] + 5 H+ [inside] + Ubiquinone-8 [inside] => NAD [inside] + 4 H+ [outside] + Ubiquinol-8 [inside]
NADH dehydrogenase [ubiquinone] 1 beta subcomplex subunit 7
  genes: Spipo1G0051400
  NADH [inside] + 5 H+ [inside] + Ubiquinone-8 [inside] => NAD [inside] + 4 H+ [outside] + Ubiquinol-8 [inside]
NADH dehydrogenase [ubiquinone] 1 beta subcomplex subunit 8
  genes: Spipo17G0021900
  NADH [inside] + 5 H+ [inside] + Ubiquinone-8 [inside] => NAD [inside] + 4 H+ [outside] + Ubiquinol-8 [inside]
NADH dehydrogenase [ubiquinone] 1 beta subcomplex subunit 9
  genes: Spipo11G0024500
  NADH [inside] + 5 H+ [inside] + Ubiquinone-8 [inside] => NAD [inside] + 4 H+ [outside] + Ubiquinol-8 [inside]
NADH dehydrogenase [ubiquinone] flavoprotein 1 (EC 1.6.5.3) (EC 1.6.99.3)
  genes: Spipo8G0006700
  NADH [inside] + 5 H+ [inside] + Ubiquinone-8 [inside] => NAD [inside] + 4 H+ [outside] + Ubiquinol-8 [inside]
NADH dehydrogenase [ubiquinone] flavoprotein 2 (EC 1.6.5.3) (EC 1.6.99.3)
  genes: Spipo9G0008900
  NADH [inside] + 5 H+ [inside] + Ubiquinone-8 [inside] => NAD [inside] + 4 H+ [outside] + Ubiquinol-8 [inside]
NADH dehydrogenase [ubiquinone] iron-sulfur protein 1 (EC 1.6.5.3) (EC 1.6.99.3)
  genes: Spipo20G0014500
  NADH [inside] + 5 H+ [inside] + Ubiquinone-8 [inside] => NAD [inside] + 4 H+ [outside] + Ubiquinol-8 [inside]
NADH dehydrogenase [ubiquinone] iron-sulfur protein 4
  genes: Spipo3G0104100, Spipo2G0099600
  NADH [inside] + 5 H+ [inside] + Ubiquinone-8 [inside] => NAD [inside] + 4 H+ [outside] + Ubiquinol-8 [inside]
NADH dehydrogenase [ubiquinone] iron-sulfur protein 5
  genes: Spipo22G0013600
  NADH [inside] + 5 H+ [inside] + Ubiquinone-8 [inside] => NAD [inside] + 4 H+ [outside] + Ubiquinol-8 [inside]
NADH dehydrogenase [ubiquinone] iron-sulfur protein 6
  genes: Spipo30G0006200
  NADH [inside] + 5 H+ [inside] + Ubiquinone-8 [inside] => NAD [inside] + 4 H+ [outside] + Ubiquinol-8 [inside]
NADH dehydrogenase [ubiquinone] iron-sulfur protein 7 (EC 1.6.5.3) (EC 1.6.99.3)
  genes: Spipo8G0038300
  NADH [inside] + 5 H+ [inside] + Ubiquinone-8 [inside] => NAD [inside] + 4 H+ [outside] + Ubiquinol-8 [inside]
NADH dehydrogenase [ubiquinone] iron-sulfur protein 8 (EC 1.6.5.3) (EC 1.6.99.3)
  genes: Spipo2G0105200
  NADH [inside] + 5 H+ [inside] + Ubiquinone-8 [inside] => NAD [inside] + 4 H+ [outside] + Ubiquinol-8 [inside]
NAD synthetase (EC 6.3.1.5)
  genes: Spipo4G0085100
  ATP + NH3 + Deamido-NAD <=> NAD + PPi + AMP + H+
Nicotinamidase (EC 3.5.1.19) of PncA family, nonfunctional
  genes: Spipo14G0017800
  H2O + Nicotinamide <=> NH3 + Niacin
Nicotinamidase (EC 3.5.1.19), plant/cyanobacterial family
  genes: Spipo1G0045300
  H2O + Nicotinamide <=> NH3 + Niacin
Nicotinate-nucleotide adenylyltransferase (EC 2.7.7.18), eukaryotic PNAT family
  genes: Spipo10G0039900
  ATP + H+ + Nicotinate ribonucleotide <=> PPi + Deamido-NAD

PlantSEED subsystem: Niacin, NAD and NADP biosynthesis.
Class: Cofactors
MetaCyc pathways covered: NAD/NADH phosphorylation and dephosphorylation; pyridine nucleotide cycling (plants); NAD de novo biosynthesis I (from aspartate)